One subsystem of KBase model GCF_001006045.1, a genome-scale metabolic model of Geoglobus ahangari: 10 reactions and 2 genes.
The model file names no subsystems; reactions are grouped by the subsystem or pathway that their identifiers have in BiGG, VMH, KEGG or MetaCyc, so a group may be only a fragment of its pathway.

- L-Glutamine + Chorismate <-> L-Glutamate + ADC in the cytosol. chorismate:L-glutamine aminotransferase (EC 2.6.1.85), encoded by GAH_RS08835.
- ATP + L-Glutamate + Dihydropteroate -> ADP + Phosphate + H+ + Dihydrofolate in the cytosol. 7,8-dihydropteroate:L-glutamate ligase (ADP-forming) (EC 6.3.2.12, 6.3.2.17), no gene assigned.
- ADC -> Pyruvate + H+ + ABEE in the cytosol. 4-amino-4-deoxychorismate pyruvate-lyase (EC 4.1.3.38), no gene assigned.
- ABEE + 6-hydroxymethyl dihydropterin -> H2O + Dihydropteroate in the cytosol. 2-amino-4-hydroxy-6-hydroxymethyl-7,8-dihydropteridine:4-aminobenzoate 2-amino-4-hydroxydihydropteridine-6-methenyltransferase (EC 2.5.1.15), no gene assigned.
- H2O + GTP -> Formamidopyrimidine nucleoside triphosphate in the cytosol. GTP 8,9-hydrolase (EC 3.5.4.16), encoded by mptA.
- H2O + Formamidopyrimidine nucleoside triphosphate <-> Formate + H+ + 2,5-Diaminopyrimidine nucleoside triphosphate in the cytosol. formamidopyrimidine nucleoside triphosphate amidohydrolase (EC 3.5.4.16), encoded by mptA.
- 2,5-Diaminopyrimidine nucleoside triphosphate <-> 2,5-Diamino-6-(5'-triphosphoryl-3',4'-trihydroxy-2'-oxopentyl)- amino-4-oxopyrimidine in the cytosol. 2,5-Diaminopyrimidine nucleoside triphosphate mutase (EC 3.5.4.16), encoded by mptA.
- 2,5-Diamino-6-(5'-triphosphoryl-3',4'-trihydroxy-2'-oxopentyl)- amino-4-oxopyrimidine -> H2O + 7,8-Dihydroneopterin 3'-triphosphate in the cytosol. 2-Amino-4-hydroxy-6-(erythro-1,2,3-trihydroxypropyl) dihydropteridine triphosphate hydrolase (EC 3.5.4.16), encoded by mptA.
- 3 H2O + 7,8-Dihydroneopterin 3'-triphosphate -> 3 Phosphate + 3 H+ + Dihydroneopterin in the cytosol. 2-Amino-4-hydroxy-6-(erythro-1,2,3-trihydroxypropyl) dihydropteridine triphosphate phosphohydrolase (alkaline optimum) (EC 3.1.3.1), no gene assigned.
- Dihydroneopterin -> Glycolaldehyde + 6-hydroxymethyl dihydropterin in the cytosol. 2-amino-4-hydroxy-6-(D-erythro-1,2,3-trihydroxypropyl)-7,8-dihydropteridine glycolaldehyde-lyase (EC 4.1.2.25), no gene assigned.

Subsystem: Folate biosynthesis